3-deoxy-D-manno-octulosonate biosynthesis in Thalassobaculum litoreum DSM 18839

Class: Carbohydrate biosynthesis. Proteins placed by automatic annotation (unreviewed entries).

Sub-pathway: 3-deoxy-D-manno-octulosonate from D-ribulose 5-phosphate
Step 2 of 3: 3-deoxy-8-phosphooctulonate synthase (EC 2.5.1.55). Genes: kdsA (SAMN05660686_00298, A0A8G2EWS9)
  D-arabinose 5-phosphate + phosphoenolpyruvate + H2O = 3-deoxy-alpha-D-manno-2-octulosonate-8-phosphate + phosphate [RHEA:14053]
